# Escherichia coli 29957

Carbohydrate-active enzymes of this genome, by CAZy family (locus or protein name [GenBank protein]).
Taxonomy ID: 562
Lineage: cellular organisms; Bacteria; Pseudomonadati; Pseudomonadota; Gammaproteobacteria; Enterobacterales; Enterobacteriaceae; Escherichia
Glycoside Hydrolases (GH) in 50 proteins; GlycosylTransferases (GT) in 46 proteins; Carbohydrate Esterases (CE) in 7 proteins; Carbohydrate-Binding Modules (CBM) in 9 proteins

GH1
  C5F73_00105 [QHF70997.1]
  C5F73_22920 [QHF75013.1]
  C5F73_21865 [QHF75790.1]
GH2
  C5F73_04095 [QHF71696.1]
  C5F73_09145 (LacZ) [QHF72570.1]
  C5F73_16210 [QHF73816.1]
GH3
  C5F73_13475 [QHF73346.1]
  C5F73_19000 [QHF74304.1]
GH4
  C5F73_16840 [QHF73934.1]
  C5F73_24010 [QHF75188.1]
GH8
  C5F73_01635 (fragment) [QHF71258.1]
GH13
  C5F73_01400 [QHF71217.1]
  C5F73_06210 (TreC) [QHF72060.1]
  C5F73_17875 [QHF74126.1]
  C5F73_14870 [QHF73579.1]
GH23
  C5F73_07000 [QHF72190.1]
  C5F73_14165 [QHF73459.1]
  C5F73_23250 [QHF75076.1]
  C5F73_21185 [QHF74707.1]
GH23+CBM50+CBM50
  C5F73_08175 [QHF72407.1]
GH24
  C5F73_10300 [QHF72779.1]
  C5F73_13715 [QHF73388.1]
GH31
  C5F73_00915 [QHF71129.1]
  C5F73_25725 [QHF75485.1]
GH32
  C5F73_05540 [QHF71941.1]
  C5F73_20195 [QHF74525.1]
  C5F73_23350 [QHF75092.1]
GH37
  C5F73_01705 (TreF) [QHF71271.1]
  C5F73_14185 (TreA) [QHF73463.1]
GH38
  C5F73_11475 [QHF72984.1]
GH63
  C5F73_04075 [QHF71692.1]
GH65
  C5F73_14905 [QHF73585.1]
GH73
  C5F73_13340 (FlgJ) [QHF73320.1]
GH77
  C5F73_02240 [QHF71369.1]
GH102
  C5F73_22355 [QHF74915.1]
GH103
  C5F73_21790 [QHF74807.1]
GH104
  C5F73_25435 [QHF75430.1]
GH186
  C5F73_13175 (MdoG) [QHF75716.1]
  C5F73_15330 (OpgD) [QHF73660.1]
GHnc
  C5F73_01405 [QHF71218.1]
  C5F73_28560 [QHF76213.1]
  C5F73_27505 [QHF76012.1]
  C5F73_28105 [QHF76134.1]
  C5F73_22575 [QHF74953.1]
  C5F73_13425 (YceG) [QHF73336.1]
GT1
  C5F73_00645 [QHF71089.1]
GT2
  C5F73_01625 (BcsA) [QHF71256.1]
  C5F73_01125 [QHF71169.1]
  C5F73_13180 [QHF73289.1]
  C5F73_19685 [QHF74426.1]
  C5F73_13035 (PgaC) [QHF73265.1]
GT4
  C5F73_10610 [QHF72834.1]
  C5F73_06485 [QHF72108.1]
  C5F73_10590 [QHF72831.1]
  C5F73_01090 [QHF71162.1]
  C5F73_01065 [QHF71157.1]
  C5F73_01050 [QHF71154.1]
  C5F73_18490 [QHF74218.1]
  C5F73_18595 [QHF75768.1]
  C5F73_18485 [QHF74217.1]
  C5F73_18570 [QHF74229.1]
  C5F73_10605 [QHF75696.1]
GT4+GT4
  C5F73_18495 [QHF74219.1]
GT5
  C5F73_02180 [QHF71358.1]
GT8
  C5F73_01075 [QHF71159.1]
  C5F73_01070 [QHF71158.1]
  C5F73_01060 [QHF71156.1]
GT9
  C5F73_01100 [QHF71164.1]
  C5F73_01105 [QHF71165.1]
  C5F73_01045 [QHF71153.1]
GT19
  C5F73_08025 [QHF72384.1]
GT20
  C5F73_17705 [QHF74097.1]
GT26
  C5F73_26155 [QHF75557.1]
GT28
  C5F73_07535 (MurG) [QHF72290.1]
GT30
  C5F73_01040 [QHF71152.1]
GT35
  C5F73_02185 [QHF71359.1]
  C5F73_02235 [QHF71368.1]
GT51
  C5F73_02360 [QHF71391.1]
  C5F73_03385 [QHF71573.1]
  C5F73_07850 (MrcB) [QHF72350.1]
  C5F73_20985 [QHF74668.1]
GT56
  C5F73_26165 [QHF75559.1]
GT73
  C5F73_01085 [QHF71161.1]
GT83
  C5F73_19700 [QHF74429.1]
GT119
  C5F73_10980 (MrdB) [QHF72902.1]
  C5F73_07530 (FtsW) [QHF72289.1]
GT120
  C5F73_26160 (WzyE) [QHF75558.1]
GT121
  C5F73_01095 (RfaL) [QHF71163.1]
GTnc
  C5F73_10505 (NfrB) [QHF72817.1]
  C5F73_18580 [QHF74231.1]
GTnc+GTnc
  C5F73_10620 [QHF72836.1]
CE4+GH153
  C5F73_13040 [QHF73266.1]
CE8
  C5F73_11700 [QHF73019.1]
CE9
  C5F73_11180 [QHF72934.1]
  C5F73_03765 (NagA) [QHF71640.1]
CE11
  C5F73_07565 (LpxC) [QHF72296.1]
CEnc
  C5F73_06630 [QHF72127.1]
  C5F73_16835 [QHF73933.1]
CBM5+CBM5+CBM5+CBM5+CBM5+GH18
  C5F73_02675 [QHF71451.1]
CBM34+GH13
  C5F73_09435 [QHF72622.2]
CBM48+GH13
  C5F73_02170 [QHF71356.1]
  C5F73_02165 [QHF71355.1]
CBM50
  C5F73_21610 [QHF74777.1]
  C5F73_22720 [QHF74976.1]
  C5F73_17505 [QHF74060.1]
  C5F73_21995 [QHF74845.1]